Nitrotoluene degradation - Serratia ficaria
KEGG pathway sfj00633
Organism: Serratia ficaria (Prokaryotes > Bacteria > Enterobacteria > Serratia)
Genes are placed on KEGG's reference pathway by orthology. The organism may not use every step.
Class: Metabolism > Xenobiotics biodegradation and metabolism

[Reactions]
- Trinitrotoluene => 4-Hydroxylamino-2,6-dinitrotoluene. Trinitrotoluene + 2 NADPH + 2 H+ <=> 4-Hydroxylamino-2,6-dinitrotoluene + 2 NADP+ + H2O (R08014, EC 1.-.-.-). Catalysed by N-ethylmaleimide reductase: nemA_1 (SAMEA4384070_0385), nemA_2 (SAMEA4384070_2268), nemA_3 (SAMEA4384070_3172).
- Trinitrotoluene => 4-Hydroxylamino-2,6-dinitrotoluene. Trinitrotoluene + 2 NADH + 2 H+ <=> 4-Hydroxylamino-2,6-dinitrotoluene + 2 NAD+ + H2O (R08017, EC 1.-.-.-). Catalysed by N-ethylmaleimide reductase: nemA_1, nemA_2, nemA_3.
- Trinitrotoluene => 2-Hydroxylamino-4,6-dinitrotoluene. Trinitrotoluene + 2 NADH + 2 H+ <=> 2-Hydroxylamino-4,6-dinitrotoluene + 2 NAD+ + H2O (R08042, EC 1.-.-.-). Catalysed by N-ethylmaleimide reductase: nemA_1, nemA_2, nemA_3.
